Galactose metabolism in Pseudocercospora musae

Class: Carbohydrate metabolism. Proteins placed by automatic annotation (unreviewed entries).

Member: galactokinase (EC 2.7.1.6). Genes: AC579_1311 (A0A139I6F7)
  alpha-D-galactose + ATP = alpha-D-galactose 1-phosphate + ADP + H(+) [RHEA:13553]
Member: UDP-glucose--hexose-1-phosphate uridylyltransferase (EC 2.7.7.12). Genes: AC579_2720 (A0A139IVA1)
  alpha-D-galactose 1-phosphate + UDP-alpha-D-glucose = alpha-D-glucose 1-phosphate + UDP-alpha-D-galactose [RHEA:13989]
Member: UDP-glucose 4-epimerase (EC 5.1.3.2). Genes: AC579_6290 (A0A139IPA4)
  UDP-alpha-D-glucose = UDP-alpha-D-galactose [RHEA:22168]
